One subsystem of EMBL GEMs Chitinophaga niabensis DSM 24787, a genome-scale metabolic model of Chitinophaga niabensis DSM 24787: 16 reactions and 6 genes.
The model file names no subsystems; reactions are grouped by the subsystem or pathway that their identifiers have in BiGG, VMH, KEGG or MetaCyc, so a group may be only a fragment of its pathway.

- Nicotinamide adenine dinucleotide + 3-Hydroxypimelyl-CoA ⇌ H+ + Nicotinamide adenine dinucleotide - reduced + 3-Oxopimeloyl-CoA in the cytosol. 3-hydroxypimeloyl-CoA dehydrogenase (EC 1.1.1.35), encoded by WP_074239699.1.
- Coenzyme A + 3-Oxopimeloyl-CoA ⇌ Acetyl-CoA + 5 H+ + Glutaryl-CoA in the cytosol. Oxopimelylcoa:glutarylcoa acyltransferase (EC 2.3.1.16), encoded by WP_074242198.1.
- Nicotinamide adenine dinucleotide + Benzyl alcohol ⇌ H+ + Nicotinamide adenine dinucleotide - reduced + Benzaldehyde in the cytosol. Benzyl alcohol dehydrogenase (EC 1.1.1.90), encoded by WP_074242574.1.
- H2O + Nicotinamide adenine dinucleotide + Benzaldehyde → 2 H+ + Nicotinamide adenine dinucleotide - reduced + Benzoate in the cytosol. Benzaldehyde dehydrogenase (EC 1.2.1.29), encoded by WP_074242026.1.
- Flavin adenine dinucleotide reduced + E-Phenylitaconyl-CoA → Flavin adenine dinucleotide oxidized + Benzylsuccinyl-CoA in the cytosol. Benzylsuccinyl-CoA dehydrogenase, no gene assigned.
- Succinyl-CoA + Benzylsuccinate ⇌ Succinate + Benzylsuccinyl-CoA in the cytosol. Benzylsuccinate CoA-transferase (EC 2.8.3.15), no gene assigned.
- Fumarate + Toluene ⇌ Benzylsuccinate in the cytosol. Benzylsuccinate synthase (EC 4.1.99.11), no gene assigned.
- 3-Hydroxypimelyl-CoA → 4 H+ + 2 H2O + 6-oxocyclohex-1-ene-1-carboxyl-CoA in the cytosol. 6-oxo-cyclohex-1-ene-carbonyl-CoA hydrolase (EC 3.7.1.21), no gene assigned.
- Nicotinamide adenine dinucleotide + 6-Hydroxycyclohex-1-ene-1-carboxyl-CoA ⇌ 5 H+ + Nicotinamide adenine dinucleotide - reduced + 6-oxocyclohex-1-ene-1-carboxyl-CoA in the cytosol. 6-hydroxycyclohex-1-ene-1-carbonyl CoA dehydrogenase (EC 1.1.1.368), no gene assigned.
- Menaquinone 8 [cytosol] + 4-Hydroxy-benzyl alcohol [periplasm] → Menaquinol 8 [cytosol] + 4-Hydroxybenzaldehyde [periplasm]. P-cresol methylhydroxylase / 4-hydroxybenzyl alcohol dehydrogenase(membrane bound, enzyme), no gene assigned.
- H2O + E-Phenylitaconyl-CoA ⇌ (Hydroxymethylphenyl)succinyl-CoA in the cytosol. Phenylitaconyl-CoA hydratase (EC 4.2.1.-), no gene assigned.
- Nicotinamide adenine dinucleotide + (Hydroxymethylphenyl)succinyl-CoA ⇌ H+ + Nicotinamide adenine dinucleotide - reduced + O-Succinylbenzoyl-CoA in the cytosol. 2-[hydroxy(phenyl)methyl]-succinyl-CoA dehydrogenase, encoded by WP_074239285.1 and WP_074242473.1.
- Coenzyme A + 4 H+ + O-Succinylbenzoyl-CoA ⇌ Succinyl-CoA + Benzoyl-CoA in the cytosol. Benzoylsuccinyl-CoA thiolase, no gene assigned.
- 6 H+ [periplasm] + Benzoyl-CoA [cytosol] + Ferredoxin (reduced form 4:2) [cytosol] ⇌ 4 H+ [cytosol] + Cyclohexa-1,5-dienecarbonyl-CoA [cytosol] + Ferredoxin (oxidized form 4:2) [cytosol]. BenzoylCoA reductase (Ech associated, periplasm) 6 protons, no gene assigned.
- H2O + Cyclohexa-1,5-dienecarbonyl-CoA ⇌ 6-Hydroxycyclohex-1-ene-1-carboxyl-CoA in the cytosol. Cyclohexa-1,5-dienecarbonyl-CoA hydro-lyase (EC 4.2.1.100), no gene assigned.
- H2O + Nicotinamide adenine dinucleotide + 4-Hydroxybenzaldehyde → 4-Hydroxybenzoate + 2 H+ + Nicotinamide adenine dinucleotide - reduced in the cytosol. VNDH 2 (EC 1.2.1.64), encoded by WP_074242026.1.

Genes: WP_074239699.1, WP_074242574.1, WP_074242026.1, WP_074239285.1, WP_074242473.1, WP_074242198.1

Subsystem: Aromatic Compound degradation